Tetrahydrofolate interconversion in Rubellimicrobium roseum

Class: One-carbon metabolism. Proteins placed by automatic annotation (unreviewed entries).

Member: glycine hydroxymethyltransferase (EC 2.1.2.1); D-alanine 2-hydroxymethyltransferase (EC 2.1.2.7). Genes: glyA (FHG71_10950, A0A5C4NE96)
  (6R)-5,10-methylene-5,6,7,8-tetrahydrofolate + glycine + H2O = (6S)-5,6,7,8-tetrahydrofolate + L-serine [RHEA:15481]
  (6R)-5,10-methylene-5,6,7,8-tetrahydrofolate + D-alanine + H2O = 2-methylserine + (6S)-5,6,7,8-tetrahydrofolate [RHEA:10064]
Member: methylenetetrahydrofolate reductase (NADH) (EC 1.5.1.54); methylenetetrahydrofolate reductase [NAD(P)H] (EC 1.5.1.20). Genes: metF (FHG71_07190, A0A5C4NGI4)
  (6S)-5-methyl-5,6,7,8-tetrahydrofolate + NAD(+) = (6R)-5,10-methylene-5,6,7,8-tetrahydrofolate + NADH + H(+) [RHEA:19821]
Member: formate--tetrahydrofolate ligase (EC 6.3.4.3). Genes: fhs (FHG71_12310, A0A5C4NB34)
  (6S)-5,6,7,8-tetrahydrofolate + formate + ATP = (6R)-10-formyltetrahydrofolate + ADP + phosphate [RHEA:20221]
Member: methylenetetrahydrofolate dehydrogenase (NADP(+)) (EC 1.5.1.5); methenyltetrahydrofolate cyclohydrolase (EC 3.5.4.9). Genes: folD (FHG71_12320, A0A5C4N8V4)
  (6R)-5,10-methylene-5,6,7,8-tetrahydrofolate + NADP(+) = (6R)-5,10-methenyltetrahydrofolate + NADPH [RHEA:22812]
  (6R)-5,10-methenyltetrahydrofolate + H2O = (6R)-10-formyltetrahydrofolate + H(+) [RHEA:23700]
